Protein export - Companilactobacillus alimentarius
KEGG pathway lali03060
Organism: Companilactobacillus alimentarius (Prokaryotes > Bacteria > Bacilli > Companilactobacillus)
Projected from a reference pathway through KEGG orthologs, so not all of it need apply to this organism.
Class: Genetic Information Processing > Folding, sorting and degradation

[Genes]
* LA20249_10605: preprotein translocase subunit SecY [K03076]
* LA20249_11010: preprotein translocase subunit SecE [K03073]
* LA20249_04835: preprotein translocase subunit SecG [K03075]
* LA20249_00075: preprotein translocase subunit YajC [K03210]
* LA20249_04260: insertase [K03217]
* LA20249_08285: OxaA precursor [K03217]
* LA20249_05070: preprotein translocase subunit SecA [K03070; EC 7.4.2.8]
* LA20249_03965: signal recognition particle protein [K03106; EC 3.6.5.4]
* ffs (LA20249_11055): signal recognition particle sRNA small type [K01983]
* LA20249_03100: signal peptidase I [K03100; EC 3.4.21.89]
* LA20249_02870: signal peptidase II [K03101; EC 3.4.23.36]
